Pathway: Metabolism of xenobiotics by cytochrome P450 - Sturnira hondurensis
KEGG pathway shon00980
Organism: Sturnira hondurensis (Eukaryotes > Animals > Mammals > Chiroptera)
Genes are placed on KEGG's reference pathway by orthology. The organism may not use every step.
Class: Metabolism > Xenobiotics biodegradation and metabolism

## Reactions
Naphthalene => (1S,2R)-Naphthalene 1,2-oxide + (1R,2S)-Naphthalene 1,2-oxide. Naphthalene + NADPH + Oxygen + H+ <=> (1R,2S)-Naphthalene 1,2-oxide + NADP+ + H2O (R07000, EC 1.14.14.1). Catalysed by cytochrome P450 family 1 subfamily A1: 118987754; cytochrome P450 family 1 subfamily A2: 118987676; cytochrome P450 family 2 subfamily F: 118984216; cytochrome P450 family 2 subfamily S1: CYP2S1 (118982087).
(1R,2S)-Naphthalene 1,2-oxide => (1R)-Hydroxy-(2R)-glutathionyl-1,2-dihydronaphthalene. (1R,2S)-Naphthalene 1,2-oxide + Glutathione <=> (1R)-Hydroxy-(2R)-glutathionyl-1,2-dihydronaphthalene (R07002, EC 2.5.1.18). Catalysed by glutathione S-transferase: 118976096, MGST1 (118978364), MGST3 (118979267), GSTM3 (118981945), 118992851, 118992855, 118992865, MGST2 (118995270), GSTO2 (118999438), GSTO1 (118999439), 118999851, 119001783, 119001784, 119001785, 119001872; prostaglandin-H2 D-isomerase / glutathione transferase: HPGDS (118987041); glutathione S-transferase kappa 1: GSTK1 (118997004); glutathione S-transferase P: GSTP1 (118991827).
(1R,2S)-Naphthalene 1,2-oxide => 1,2-Dihydronaphthalene-1,2-diol. (1R,2S)-Naphthalene 1,2-oxide + H2O <=> 1,2-Dihydronaphthalene-1,2-diol (R07013, EC 3.3.2.9). Catalysed by microsomal epoxide hydrolase: EPHX1 (119003202).
(1S,2R)-Naphthalene 1,2-oxide => (1R)-Glutathionyl-(2R)-hydroxy-1,2-dihydronaphthalene. (1S,2R)-Naphthalene 1,2-oxide + Glutathione <=> (1R)-Glutathionyl-(2R)-hydroxy-1,2-dihydronaphthalene (R07003, EC 2.5.1.18). Catalysed by glutathione S-transferase: 118976096, MGST1, MGST3, GSTM3, 118992851, 118992855, 118992865, MGST2, GSTO2, GSTO1, 118999851, 119001783, 119001784, 119001785, 119001872; prostaglandin-H2 D-isomerase / glutathione transferase: HPGDS; glutathione S-transferase kappa 1: GSTK1; glutathione S-transferase P: GSTP1.
(1S,2R)-Naphthalene 1,2-oxide => (1S)-Hydroxy-(2S)-glutathionyl-1,2-dihydronaphthalene. (1S,2R)-Naphthalene 1,2-oxide + Glutathione <=> (1S)-Hydroxy-(2S)-glutathionyl-1,2-dihydronaphthalene (R07004, EC 2.5.1.18). Catalysed by glutathione S-transferase: 118976096, MGST1, MGST3, GSTM3, 118992851, 118992855, 118992865, MGST2, GSTO2, GSTO1, 118999851, 119001783, 119001784, 119001785, 119001872; prostaglandin-H2 D-isomerase / glutathione transferase: HPGDS; glutathione S-transferase kappa 1: GSTK1; glutathione S-transferase P: GSTP1.
(1S,2R)-Naphthalene 1,2-oxide => 1,2-Dihydronaphthalene-1,2-diol. (1S,2R)-Naphthalene 1,2-oxide + H2O <=> 1,2-Dihydronaphthalene-1,2-diol (R07014, EC 3.3.2.9). Catalysed by microsomal epoxide hydrolase: EPHX1.
Naphthalene => (1S,2R)-Naphthalene 1,2-oxide + (1R,2S)-Naphthalene 1,2-oxide. Naphthalene + NADPH + Oxygen + H+ <=> (1S,2R)-Naphthalene 1,2-oxide + NADP+ + H2O (R07001, EC 1.14.14.1). Catalysed by cytochrome P450 family 1 subfamily A1: 118987754; cytochrome P450 family 1 subfamily A2: 118987676; cytochrome P450 family 2 subfamily F: 118984216; cytochrome P450 family 2 subfamily S1: CYP2S1.
1-Nitronaphthalene => 1-Nitronaphthalene-5,6-oxide + 1-Nitronaphthalene-7,8-oxide. 1-Nitronaphthalene + NADPH + Oxygen + H+ <=> 1-Nitronaphthalene-7,8-oxide + NADP+ + H2O (R07021, EC 1.14.14.1). Catalysed by cytochrome P450 family 1 subfamily A1: 118987754; cytochrome P450 family 1 subfamily A2: 118987676.
1-Nitronaphthalene-7,8-oxide => 1-Nitro-7-hydroxy-8-glutathionyl-7,8-dihydronaphthalene. 1-Nitronaphthalene-7,8-oxide + Glutathione <=> 1-Nitro-7-hydroxy-8-glutathionyl-7,8-dihydronaphthalene (R07023, EC 2.5.1.18). Catalysed by glutathione S-transferase: 118976096, MGST1, MGST3, GSTM3, 118992851, 118992855, 118992865, MGST2, GSTO2, GSTO1, 118999851, 119001783, 119001784, 119001785, 119001872; prostaglandin-H2 D-isomerase / glutathione transferase: HPGDS; glutathione S-transferase kappa 1: GSTK1; glutathione S-transferase P: GSTP1.
1-Nitronaphthalene-7,8-oxide => 1-Nitro-7-glutathionyl-8-hydroxy-7,8-dihydronaphthalene. 1-Nitronaphthalene-7,8-oxide + Glutathione <=> 1-Nitro-7-glutathionyl-8-hydroxy-7,8-dihydronaphthalene (R07024, EC 2.5.1.18). Catalysed by glutathione S-transferase: 118976096, MGST1, MGST3, GSTM3, 118992851, 118992855, 118992865, MGST2, GSTO2, GSTO1, 118999851, 119001783, 119001784, 119001785, 119001872; prostaglandin-H2 D-isomerase / glutathione transferase: HPGDS; glutathione S-transferase kappa 1: GSTK1; glutathione S-transferase P: GSTP1.
1-Nitronaphthalene-5,6-oxide => 1-Nitro-5-hydroxy-6-glutathionyl-5,6-dihydronaphthalene. 1-Nitronaphthalene-5,6-oxide + Glutathione <=> 1-Nitro-5-hydroxy-6-glutathionyl-5,6-dihydronaphthalene (R07025, EC 2.5.1.18). Catalysed by glutathione S-transferase: 118976096, MGST1, MGST3, GSTM3, 118992851, 118992855, 118992865, MGST2, GSTO2, GSTO1, 118999851, 119001783, 119001784, 119001785, 119001872; prostaglandin-H2 D-isomerase / glutathione transferase: HPGDS; glutathione S-transferase kappa 1: GSTK1; glutathione S-transferase P: GSTP1.
1-Nitronaphthalene-5,6-oxide => 1-Nitro-5-glutathionyl-6-hydroxy-5,6-dihydronaphthalene. 1-Nitronaphthalene-5,6-oxide + Glutathione <=> 1-Nitro-5-glutathionyl-6-hydroxy-5,6-dihydronaphthalene (R07026, EC 2.5.1.18). Catalysed by glutathione S-transferase: 118976096, MGST1, MGST3, GSTM3, 118992851, 118992855, 118992865, MGST2, GSTO2, GSTO1, 118999851, 119001783, 119001784, 119001785, 119001872; prostaglandin-H2 D-isomerase / glutathione transferase: HPGDS; glutathione S-transferase kappa 1: GSTK1; glutathione S-transferase P: GSTP1.
1-Nitronaphthalene-5,6-oxide => 1-Nitro-5,6-dihydroxy-dihydronaphthalene. 1-Nitronaphthalene-5,6-oxide + H2O <=> 1-Nitro-5,6-dihydroxy-dihydronaphthalene (R07027, EC 3.3.2.9). Catalysed by microsomal epoxide hydrolase: EPHX1.
1-Nitronaphthalene => 1-Nitronaphthalene-5,6-oxide + 1-Nitronaphthalene-7,8-oxide. 1-Nitronaphthalene + NADPH + Oxygen + H+ <=> 1-Nitronaphthalene-5,6-oxide + NADP+ + H2O (R07022, EC 1.14.14.1). Catalysed by cytochrome P450 family 1 subfamily A1: 118987754; cytochrome P450 family 1 subfamily A2: 118987676.
Bromobenzene-3,4-oxide => 3,4-Dihydro-3-hydroxy-4-S-glutathionyl bromobenzene. Bromobenzene-3,4-oxide + Glutathione <=> 3,4-Dihydro-3-hydroxy-4-S-glutathionyl bromobenzene (R07069, EC 2.5.1.18). Catalysed by glutathione S-transferase: 118976096, MGST1, MGST3, GSTM3, 118992851, 118992855, 118992865, MGST2, GSTO2, GSTO1, 118999851, 119001783, 119001784, 119001785, 119001872; prostaglandin-H2 D-isomerase / glutathione transferase: HPGDS; glutathione S-transferase kappa 1: GSTK1; glutathione S-transferase P: GSTP1.
Bromobenzene-3,4-oxide => Bromobenzene-3,4-dihydrodiol. Bromobenzene-3,4-oxide + H2O <=> Bromobenzene-3,4-dihydrodiol (R07071, EC 3.3.2.9). Catalysed by microsomal epoxide hydrolase: EPHX1.
Bromobenzene-2,3-oxide => 2,3-Dihydro-2-S-glutathionyl-3-hydroxy bromobenzene. Bromobenzene-2,3-oxide + Glutathione <=> 2,3-Dihydro-2-S-glutathionyl-3-hydroxy bromobenzene (R07070, EC 2.5.1.18). Catalysed by glutathione S-transferase: 118976096, MGST1, MGST3, GSTM3, 118992851, 118992855, 118992865, MGST2, GSTO2, GSTO1, 118999851, 119001783, 119001784, 119001785, 119001872; prostaglandin-H2 D-isomerase / glutathione transferase: HPGDS; glutathione S-transferase kappa 1: GSTK1; glutathione S-transferase P: GSTP1.
Bromobenzene-2,3-oxide => Bromobenzene-2,3-dihydrodiol. Bromobenzene-2,3-oxide + H2O <=> Bromobenzene-2,3-dihydrodiol (R07072, EC 3.3.2.9). Catalysed by microsomal epoxide hydrolase: EPHX1.
Benzo[a]pyrene => Benzo[a]pyrene-4,5-oxide + Benzo[a]pyrene-9,10-oxide + Benzo[a]pyrene-7,8-oxide. Benzo[a]pyrene + NADPH + Oxygen + H+ <=> Benzo[a]pyrene-9,10-oxide + NADP+ + H2O (R07079, EC 1.14.14.1). Catalysed by cytochrome P450 family 1 subfamily A1: 118987754; cytochrome P450 family 1 subfamily B1: CYP1B1 (119001228).
Benzo[a]pyrene-7,8-oxide => Benzo[a]pyrene-7,8-dihydrodiol. Benzo[a]pyrene-7,8-oxide + H2O <=> Benzo[a]pyrene-7,8-dihydrodiol (R07082, EC 3.3.2.9). Catalysed by microsomal epoxide hydrolase: EPHX1.
Benzo[a]pyrene-7,8-dihydrodiol => 7,8-Dihydro-7-hydroxy-8-S-glutathionyl-benzo[a]pyrene. Benzo[a]pyrene-7,8-dihydrodiol + Glutathione <=> 7,8-Dihydro-7-hydroxy-8-S-glutathionyl-benzo[a]pyrene + H2O (R07084, EC 2.5.1.18). Catalysed by glutathione S-transferase: 118976096, MGST1, MGST3, GSTM3, 118992851, 118992855, 118992865, MGST2, GSTO2, GSTO1, 118999851, 119001783, 119001784, 119001785, 119001872; prostaglandin-H2 D-isomerase / glutathione transferase: HPGDS; glutathione S-transferase kappa 1: GSTK1; glutathione S-transferase P: GSTP1.
Benzo[a]pyrene-7,8-dihydrodiol => Benzo[a]pyrene-7,8-dihydrodiol-9,10-oxide. Benzo[a]pyrene-7,8-dihydrodiol + NADPH + Oxygen + H+ <=> Benzo[a]pyrene-7,8-dihydrodiol-9,10-oxide + NADP+ + H2O (R07085, EC 1.14.14.1). Catalysed by cytochrome P450 family 1 subfamily A1: 118987754; cytochrome P450 family 1 subfamily B1: CYP1B1.
9-Hydroxybenzo[a]pyrene => 9-Hydroxybenzo[a]pyrene-4,5-oxide. 9-Hydroxybenzo[a]pyrene + NADPH + Oxygen + H+ <=> 9-Hydroxybenzo[a]pyrene-4,5-oxide + NADP+ + H2O (R07087, EC 1.14.14.1). Catalysed by cytochrome P450 family 1 subfamily A1: 118987754; cytochrome P450 family 1 subfamily B1: CYP1B1.
Benzo[a]pyrene-4,5-oxide => 4,5-Dihydro-4-hydroxy-5-S-glutathionyl-benzo[a]pyrene. Benzo[a]pyrene-4,5-oxide + Glutathione <=> 4,5-Dihydro-4-hydroxy-5-S-glutathionyl-benzo[a]pyrene (R07083, EC 2.5.1.18). Catalysed by glutathione S-transferase: 118976096, MGST1, MGST3, GSTM3, 118992851, 118992855, 118992865, MGST2, GSTO2, GSTO1, 118999851, 119001783, 119001784, 119001785, 119001872; prostaglandin-H2 D-isomerase / glutathione transferase: HPGDS; glutathione S-transferase kappa 1: GSTK1; glutathione S-transferase P: GSTP1.
Benzo[a]pyrene => Benzo[a]pyrene-4,5-oxide + Benzo[a]pyrene-9,10-oxide + Benzo[a]pyrene-7,8-oxide. Benzo[a]pyrene + NADPH + Oxygen + H+ <=> Benzo[a]pyrene-7,8-oxide + NADP+ + H2O (R07080, EC 1.14.14.1). Catalysed by cytochrome P450 family 1 subfamily A1: 118987754; cytochrome P450 family 1 subfamily B1: CYP1B1.
Benzo[a]pyrene => Benzo[a]pyrene-4,5-oxide + Benzo[a]pyrene-9,10-oxide + Benzo[a]pyrene-7,8-oxide. Benzo[a]pyrene + NADPH + Oxygen + H+ <=> Benzo[a]pyrene-4,5-oxide + NADP+ + H2O (R07081, EC 1.14.14.1). Catalysed by cytochrome P450 family 1 subfamily A1: 118987754; cytochrome P450 family 1 subfamily B1: CYP1B1.
2,2-Dichloroacetaldehyde => S-(2,2-Dichloro-1-hydroxy)ethyl glutathione. 2,2-Dichloroacetaldehyde + Glutathione <=> S-(2,2-Dichloro-1-hydroxy)ethyl glutathione (R07091, EC 2.5.1.18). Catalysed by glutathione S-transferase: 118976096, MGST1, MGST3, GSTM3, 118992851, 118992855, 118992865, MGST2, GSTO2, GSTO1, 118999851, 119001783, 119001784, 119001785, 119001872; prostaglandin-H2 D-isomerase / glutathione transferase: HPGDS; glutathione S-transferase kappa 1: GSTK1; glutathione S-transferase P: GSTP1.
1,1-Dichloroethylene epoxide => 2-(S-Glutathionyl)acetyl chloride. 1,1-Dichloroethylene epoxide + Glutathione <=> 2-(S-Glutathionyl)acetyl chloride + Hydrochloric acid (R07092, EC 2.5.1.18). Catalysed by glutathione S-transferase: 118976096, MGST1, MGST3, GSTM3, 118992851, 118992855, 118992865, MGST2, GSTO2, GSTO1, 118999851, 119001783, 119001784, 119001785, 119001872; prostaglandin-H2 D-isomerase / glutathione transferase: HPGDS; glutathione S-transferase kappa 1: GSTK1; glutathione S-transferase P: GSTP1.
2-(S-Glutathionyl)acetyl chloride => 2-(S-Glutathionyl)acetyl glutathione. 2-(S-Glutathionyl)acetyl chloride + Glutathione <=> 2-(S-Glutathionyl)acetyl glutathione + Hydrochloric acid (R07094, EC 2.5.1.18). Catalysed by glutathione S-transferase: 118976096, MGST1, MGST3, GSTM3, 118992851, 118992855, 118992865, MGST2, GSTO2, GSTO1, 118999851, 119001783, 119001784, 119001785, 119001872; prostaglandin-H2 D-isomerase / glutathione transferase: HPGDS; glutathione S-transferase kappa 1: GSTK1; glutathione S-transferase P: GSTP1.
Chloroacetyl chloride => S-(2-Chloroacetyl)glutathione. Chloroacetyl chloride + Glutathione <=> S-(2-Chloroacetyl)glutathione + Hydrochloric acid (R07093, EC 2.5.1.18). Catalysed by glutathione S-transferase: 118976096, MGST1, MGST3, GSTM3, 118992851, 118992855, 118992865, MGST2, GSTO2, GSTO1, 118999851, 119001783, 119001784, 119001785, 119001872; prostaglandin-H2 D-isomerase / glutathione transferase: HPGDS; glutathione S-transferase kappa 1: GSTK1; glutathione S-transferase P: GSTP1.
Trichloroethene => TCE epoxide. Trichloroethene + NADPH + Oxygen + H+ <=> TCE epoxide + NADP+ + H2O (R07098, EC 1.14.14.1). Catalysed by cytochrome P450 family 1 subfamily A1: 118987754; cytochrome P450 family 1 subfamily A2: 118987676.
Trichloroethene <=> Chloral. Trichloroethene + NADPH + Oxygen + H+ <=> Chloral + NADP+ + H2O (R07099, EC 1.14.14.1). Catalysed by cytochrome P450 family 1 subfamily A1: 118987754; cytochrome P450 family 1 subfamily A2: 118987676.
Chloral hydrate => Trichloroacetate. Chloral hydrate + NAD+ <=> Trichloroacetate + NADH + H+ (R07104, EC 1.2.1.5). Catalysed by aldehyde dehydrogenase (NAD(P)+): ALDH3A1 (118976089), 118998380, ALDH3B1 (118998382).
Chloral hydrate => Trichloroethanol. Chloral hydrate + NADH + H+ <=> Trichloroethanol + NAD+ + H2O (R07105, EC 1.1.1.1). Catalysed by S-(hydroxymethyl)glutathione dehydrogenase / alcohol dehydrogenase: ADH5 (118982182); alcohol dehydrogenase 1/7: ADH7 (118979957); alcohol dehydrogenase 6: ADH6 (118982186).
Trichloroethanol <=> Trichloroethanol glucuronide. Trichloroethanol + UDP-glucuronate <=> Trichloroethanol glucuronide + UDP (R07106, EC 2.4.1.17). Catalysed by glucuronosyltransferase: 118978260, UGT2A1 (118978261), 118978262, 118978916, 118984145, 118984162, 119001013, 119003045.
Trichloroethene => S-(1,2-Dichlorovinyl)glutathione. Trichloroethene + Glutathione <=> S-(1,2-Dichlorovinyl)glutathione + Hydrochloric acid (R07100, EC 2.5.1.18). Catalysed by glutathione S-transferase: 118976096, MGST1, MGST3, GSTM3, 118992851, 118992855, 118992865, MGST2, GSTO2, GSTO1, 118999851, 119001783, 119001784, 119001785, 119001872; prostaglandin-H2 D-isomerase / glutathione transferase: HPGDS; glutathione S-transferase kappa 1: GSTK1; glutathione S-transferase P: GSTP1.
2-Bromoacetaldehyde => S-(Formylmethyl)glutathione. 2-Bromoacetaldehyde + Glutathione <=> S-(Formylmethyl)glutathione + Hydrobromic acid (R07116, EC 2.5.1.18). Catalysed by glutathione S-transferase: 118976096, MGST1, MGST3, GSTM3, 118992851, 118992855, 118992865, MGST2, GSTO2, GSTO1, 118999851, 119001783, 119001784, 119001785, 119001872; prostaglandin-H2 D-isomerase / glutathione transferase: HPGDS; glutathione S-transferase kappa 1: GSTK1; glutathione S-transferase P: GSTP1.
1,2-Dibromoethane => Glutathione episulfonium ion. 1,2-Dibromoethane + Glutathione + H+ <=> Glutathione episulfonium ion + 2 Hydrobromic acid (R07113, EC 2.5.1.18). Catalysed by glutathione S-transferase: 118976096, MGST1, MGST3, GSTM3, 118992851, 118992855, 118992865, MGST2, GSTO2, GSTO1, 118999851, 119001783, 119001784, 119001785, 119001872; prostaglandin-H2 D-isomerase / glutathione transferase: HPGDS; glutathione S-transferase kappa 1: GSTK1; glutathione S-transferase P: GSTP1.
Aflatoxin B1 => Aflatoxin M1. Aflatoxin B1 + Oxygen + NADPH + H+ <=> Aflatoxin M1 + H2O + NADP+ (R09405, EC 1.14.14.1). Catalysed by cytochrome P450 family 1 subfamily A2: 118987676.
Aflatoxin B1 => Aflatoxin B1-endo-8,9-epoxide. Aflatoxin B1 + Oxygen + NADPH + H+ <=> Aflatoxin B1-endo-8,9-epoxide + H2O + NADP+ (R09407, EC 1.14.14.1). Catalysed by cytochrome P450 family 1 subfamily A2: 118987676.
Aflatoxin B1 => Aflatoxin B1-exo-8,9-epoxide. Aflatoxin B1 + Oxygen + NADPH + H+ <=> Aflatoxin B1-exo-8,9-epoxide + H2O + NADP+ (R09408, EC 1.14.14.1). Catalysed by cytochrome P450 family 1 subfamily A2: 118987676.
Aflatoxin B1-exo-8,9-epoxide => Aflatoxin B1exo-8,9-epoxide-GSH. Aflatoxin B1-exo-8,9-epoxide + Glutathione <=> Aflatoxin B1exo-8,9-epoxide-GSH (R09409, EC 2.5.1.18). Catalysed by glutathione S-transferase: 118976096, MGST1, MGST3, GSTM3, 118992851, 118992855, 118992865, MGST2, GSTO2, GSTO1, 118999851, 119001783, 119001784, 119001785, 119001872; prostaglandin-H2 D-isomerase / glutathione transferase: HPGDS; glutathione S-transferase kappa 1: GSTK1; glutathione S-transferase P: GSTP1.
Aflatoxin B1-exo-8,9-epoxide => Aflatoxin B1 diol. Aflatoxin B1-exo-8,9-epoxide + H2O <=> Aflatoxin B1 diol (R09410, EC 3.3.2.9). Catalysed by microsomal epoxide hydrolase: EPHX1.
7,12-Dimethylbenz[a]anthracene => 1a,11b-Dihydro-4,9-dimethylbenz[a]anthra[3,4-b]oxirene. 7,12-Dimethylbenz[a]anthracene + Oxygen + NADPH + H+ <=> 1a,11b-Dihydro-4,9-dimethylbenz[a]anthra[3,4-b]oxirene + H2O + NADP+ (R09416, EC 1.14.14.1). Catalysed by cytochrome P450 family 1 subfamily B1: CYP1B1.
1a,11b-Dihydro-4,9-dimethylbenz[a]anthra[3,4-b]oxirene => trans-3,4-Dihydro-3,4-dihydroxy-7,12-dimethylbenz[a]anthracene. 1a,11b-Dihydro-4,9-dimethylbenz[a]anthra[3,4-b]oxirene + H2O <=> trans-3,4-Dihydro-3,4-dihydroxy-7,12-dimethylbenz[a]anthracene (R09417, EC 3.3.2.9). Catalysed by microsomal epoxide hydrolase: EPHX1.
trans-3,4-Dihydro-3,4-dihydroxy-7,12-dimethylbenz[a]anthracene => (1aalpha,2beta,3alpha,11calpha)-1a,2,3,11c-Tetrahydro-6,11-dimethylbenzo[6,7]phenanthro[3,4-b]oxirene-2,3-diol. trans-3,4-Dihydro-3,4-dihydroxy-7,12-dimethylbenz[a]anthracene + Oxygen + NADPH + H+ <=> (1aalpha,2beta,3alpha,11calpha)-1a,2,3,11c-Tetrahydro-6,11-dimethylbenzo[6,7]phenanthro[3,4-b]oxirene-2,3-diol + H2O + NADP+ (R09418, EC 1.14.14.1). Catalysed by cytochrome P450 family 1 subfamily A1: 118987754; cytochrome P450 family 1 subfamily B1: CYP1B1.
4-(N-Nitrosomethylamino)-1-(3-pyridyl)-1-butanone => 4-(Methylnitrosamino)-1-(3-pyridyl)-1-butanol. 4-(N-Nitrosomethylamino)-1-(3-pyridyl)-1-butanone + NADPH + H+ <=> 4-(Methylnitrosamino)-1-(3-pyridyl)-1-butanol + NADP+ (R09420, EC 1.1.1.146, 1.1.1.184). Catalysed by carbonyl reductase 1: 118983273; carbonyl reductase 3: 118983274; corticosteroid 11-beta-dehydrogenase isozyme 1: HSD11B1 (118974202), HSD11B1L (118984541).
Links 4-(Methylnitrosamino)-1-(3-pyridyl)-1-butanol and 4-(Methylnitrosamino)-1-(3-pyridyl)-1-butanol glucuronide. 4-(Methylnitrosamino)-1-(3-pyridyl)-1-butanol + UDP-glucuronate <=> 4-(Methylnitrosamino)-1-(3-pyridyl)-1-butanol glucuronide + UDP (R09426, EC 2.4.1.17). Catalysed by glucuronosyltransferase: 118978260, UGT2A1, 118978262, 118978916, 118984145, 118984162, 119001013, 119003045.
Links 4-(Methylnitrosamino)-1-(3-pyridyl)-1-butanol and NNAL-N-glucuronide. 4-(Methylnitrosamino)-1-(3-pyridyl)-1-butanol + UDP-glucuronate <=> NNAL-N-glucuronide + UDP (R09427, EC 2.4.1.17). Catalysed by glucuronosyltransferase: 118978260, UGT2A1, 118978262, 118978916, 118984145, 118984162, 119001013, 119003045.
4-(N-Nitrosomethylamino)-1-(3-pyridyl)-1-butanone => 4-Hydroxy-4-(methylnitrosoamino)-1-(3-pyridinyl)-1-butanone. 4-(N-Nitrosomethylamino)-1-(3-pyridyl)-1-butanone + Oxygen + NADPH + H+ <=> 4-Hydroxy-4-(methylnitrosoamino)-1-(3-pyridinyl)-1-butanone + H2O + NADP+ (R09423, EC 1.14.14.1). Catalysed by cytochrome P450 family 1 subfamily A1: 118987754.
7,12-Dimethylbenz[a]anthracene => 7,12-Dimethylbenz[a]anthracene 5,6-oxide. 7,12-Dimethylbenz[a]anthracene + Oxygen + NADPH + H+ <=> 7,12-Dimethylbenz[a]anthracene 5,6-oxide + H2O + NADP+ (R09442, EC 1.14.14.1). Catalysed by cytochrome P450 family 1 subfamily A1: 118987754; cytochrome P450 family 1 subfamily B1: CYP1B1.
7,12-Dimethylbenz[a]anthracene 5,6-oxide => trans-5,6-Dihydro-5,6-dihydroxy-7,12-dimethylbenz[a]anthracene. 7,12-Dimethylbenz[a]anthracene 5,6-oxide + H2O <=> trans-5,6-Dihydro-5,6-dihydroxy-7,12-dimethylbenz[a]anthracene (R09443, EC 3.3.2.9). Catalysed by microsomal epoxide hydrolase: EPHX1.
